Nitrate reduction (assimilation) in Chromohalobacter israelensis DSM 3043

Class: Nitrogen metabolism. Proteins placed by automatic annotation (unreviewed entries).

Other members. Genes: Csal_1117 (Q1QYI5)
